Lysine biosynthesis in Pseudomonas guangdongensis CCTCC 2012022
Subsystem of EMBL GEMs Pseudomonas guangdongensis CCTCC 2012022, a genome-scale metabolic model of Pseudomonas guangdongensis CCTCC 2012022. It holds 3 reactions and 2 genes.
The model file names no subsystems; reactions are grouped by the subsystem or pathway that their identifiers have in BiGG, VMH, KEGG or MetaCyc, so a group may be only a fragment of its pathway.

reaction | equation | compartment | EC | gene rule | PMID
L-2,3,4,5-tetrahydrodipicolinate N2-acetyltransferase | Acetyl-CoA + H2O + 2,3,4,5-Tetrahydrodipicolinate => CoA + N-Acetyl-L-2-amino-6-oxopimelate | cytosol | 2.3.1.89 | WP_090211688.1 | -
E N-acetyl-L,L-diaminopimelate aminotransferase | L-Glutamate + N-Acetyl-L-2-amino-6-oxopimelate <=> 2-Oxoglutarate + N6-Acetyl-LL-2,6-diaminoheptanedioate | cytosol | 2.6.1.- | WP_090211872.1 | -
N-acetyl-L,L-diaminopimelate deacetylase | H2O + N6-Acetyl-LL-2,6-diaminoheptanedioate <=> LL-2,6-Diaminoheptanedioate + Acetate | cytosol | 3.5.1.47 | - | -